Cysteine Metabolism in Streptomyces coelicolor A3 2
Subsystem of EMBL GEMs Streptomyces coelicolor A3 2, a genome-scale metabolic model of Streptomyces coelicolor A3 2. It holds 11 reactions and 15 genes.
The model file names no subsystems; reactions are grouped by the subsystem or pathway that their identifiers have in BiGG, VMH, KEGG or MetaCyc, so a group may be only a fragment of its pathway.

1. Alanyl aminopeptidase (cys-gly) (AMPTASECG), EC 3.4.13.18
   Cys-Gly + H2O => L-Cysteine + Glycine  (cytosol)
   Genes: NP_626432.1 or NP_626879.1

2. Cysteine Desulfhydrase (CYSDS), EC 4.4.1.8
   L-Cysteine + H2O => Hydrogen sulfide + Ammonium + Pyruvate  (cytosol)
   Genes: NP_625580.1

3. Cysteine synthase (CYSS), EC 2.5.1.65
   O-Acetyl-L-serine + Hydrogen sulfide => Acetate + L-Cysteine + H+  (cytosol)
   Genes: NP_625288.1 or NP_625323.1 or NP_627136.1

4. Sulfate adenyltransferase (SADT2), EC 2.7.7.4
   ATP + GTP + H2O + Sulfate => Adenosine 5'-phosphosulfate + GDP + Phosphate + Diphosphate  (cytosol)
   Genes: NP_628822.1 or (NP_630205.1 and NP_630206.1)

5. Adenylyl-sulfate kinase (ADSK), EC 2.7.1.25
   Adenosine 5'-phosphosulfate + ATP => ADP + H+ + 3'-Phosphoadenylyl sulfate  (cytosol)
   Genes: NP_630207.1 or (NP_630205.1 and NP_630206.1)

6. Phosphoadenylyl-sulfate reductase (thioredoxin) (PAPSR), EC 1.8.4.8
   3'-Phosphoadenylyl sulfate + Reduced thioredoxin => 2 H+ + Adenosine 3',5'-bisphosphate + Sulfite + Oxidized thioredoxin  (cytosol)
   Genes: NP_625184.1 or NP_628075.1 or NP_630208.1

7. 3',5'-bisphosphate nucleotidase (BPNT), EC 3.1.3.7
   H2O + Adenosine 3',5'-bisphosphate => AMP + Phosphate  (cytosol)

8. Sulfite reductase  NADPH2 (SULR), EC 1.8.1.2
   5 H+ + 3 NADPH + Sulfite => 3 H2O + Hydrogen sulfide + 3 NADP+  (cytosol)

9. Serine O-acetyltransferase (SERAT), EC 2.3.1.30
   Acetyl-CoA + L-Serine <=> O-Acetyl-L-serine + CoA  (cytosol)
   Genes: NP_733551.1

10. O-acetyl-L-serine sulfhydrylase (SLCYSS), EC 2.5.1.47
   O-Acetyl-L-serine + Thiosulfate => Acetate + S-Sulfo-L-cysteine  (cytosol)
   Genes: NP_733662.1

11. S-sulfo-L-cysteine sulfite lyase (SCYSSL)
   2 Reduced glutathione + S-Sulfo-L-cysteine => L-Cysteine + Oxidized glutathione + H+ + Sulfite  (cytosol)

Genes: NP_630207.1, NP_630205.1, NP_630206.1, NP_626432.1, NP_626879.1, NP_625580.1, NP_625288.1, NP_625323.1, NP_627136.1, NP_625184.1, NP_628075.1, NP_630208.1, NP_628822.1, NP_733551.1, NP_733662.1